MapMan bin: Protein biosynthesis > translation elongation > eEF2 mRNA-translocation factor activity > regulatory eEF2 diphthamide-modification > diphthamide biosynthesis chaperone (DPH3)
Species: Ceratophyllum demersum
Database: MapMan bin assignment (PLAZA 5.0)
Identifier: 17.5.2.2.3
Parent bin: Protein biosynthesis > translation elongation > eEF2 mRNA-translocation factor activity > regulatory eEF2 diphthamide-modification

Genes assigned to this bin (1):
- CDE06G2451
